Alanine and Aspartate Metabolism in Zimmermannella faecalis ATCC 13722 B187
Subsystem of EMBL GEMs Zimmermannella faecalis ATCC 13722 B187, a genome-scale metabolic model of Zimmermannella faecalis ATCC 13722 B187. It holds 7 reactions and 9 genes.
The model file names no subsystems; reactions are grouped by the subsystem or pathway that their identifiers have in BiGG, VMH, KEGG or MetaCyc, so a group may be only a fragment of its pathway.

- L-Alanine ⇌ D-Alanine in the cytosol. Alanine racemase (EC 5.1.1.1), encoded by WP_019619018.1.
- D-Alanine + Flavin adenine dinucleotide oxidized + H2O → Flavin adenine dinucleotide reduced + Ammonium + Pyruvate in the cytosol. D-Amino acid dehydrogenase (EC 1.4.99.1), encoded by WP_019617937.1.
- L-Asparagine + H2O → L-Aspartate + Ammonium in the cytosol. L-asparaginase (EC 3.5.1.38), encoded by WP_019618874.1.
- L-Aspartate + H2O + O2 → Hydrogen peroxide + Ammonium + Oxaloacetate in the cytosol. L-aspartate oxidase (EC 1.4.3.2), encoded by WP_019617977.1.
- 2-Oxoglutarate + L-Aspartate ⇌ L-Glutamate + Oxaloacetate in the cytosol. Aspartate transaminase (EC 2.6.1.1), encoded by WP_019617473.1 or WP_019618097.1 or WP_019618224.1 or WP_019619394.1.
- L-Aspartate → Fumarate + Ammonium in the cytosol. L-aspartase (EC 4.3.1.1), encoded by WP_019617703.1.
- L-Asparagine + H2O → L-Aspartate + Ammonium in the periplasm. L-asparaginase (EC 3.5.1.38), no gene assigned.